Pathway: Cell cycle - Caulobacter - Methyloraptor flagellatus
KEGG pathway mflg04112
Organism: Methyloraptor flagellatus (Prokaryotes > Bacteria > Alphaproteobacteria > Methyloraptor)
The steps and any description are KEGG's general ones. This genome's genes are matched to them by orthology.
Only part of this genome's gene assignments is listed here.
Class: Cellular Processes > Cell growth and death

Interactions and regulation (reference wiring, genes placed by orthology)
- ABS361_04960 [divK] inhibits cckA.
- cckA activates chpT by phosphorylation.
- chpT inhibits cpdR by phosphorylation.
- clpX inhibits cpdR.

Genes
- lon (ABS361_06925): ATP-dependent Lon protease [K01338; EC 3.4.21.53]
- dnaA (ABS361_16460): chromosomal replication initiator protein [K02313]
- ftsZ (ABS361_02835): cell division protein FtsZ [K03531]
- clpX (ABS361_06915): ATP-dependent Clp protease ATP-binding subunit ClpX [K03544]
- ftsW (ABS361_02790): peptidoglycan glycosyltransferase [K03588; EC 2.4.99.28]
- ftsA (ABS361_02830): cell division protein FtsA [K03590]
- ABS361_04960: response regulator [K11443]
- rseP (ABS361_08180): regulator of sigma E protease [K11749; EC 3.4.24.-]
- cckA (ABS361_03715): two-component system, cell cycle sensor histidine kinase and response regulator CckA [K13587; EC 2.7.13.3]
- chpT (ABS361_01335): histidine phosphotransferase ChpT [K13588]
- cpdR (ABS361_22000): two-component system, cell cycle response regulator CpdR [K13589]
